Organism: Zea mays
Source: MapMan bin assignment (MapMan store resource 537)

Genes assigned to this bin (1):
- LOC103640656 (serine/threonine-protein kinase BLUS1)

MapMan bin: External stimuli response > light > UV-A/blue light > phototropin-mediated photoperception > regulatory protein kinase (BLUS)
Identifier: 26.1.2.2.2
Parent bin: External stimuli response > light > UV-A/blue light > phototropin-mediated photoperception
